Organism: Oropetium thomaeum
Source: MapMan bin assignment (PLAZA 5.0)

Genes assigned to this bin (2):
- Ot_Chr9_g20265
- Ot_Chr2_g05528

MapMan bin: Solute transport > carrier-mediated transport > IT superfamily > DASS family > di-/tricarboxylate transporter (TDT)
Identifier: 24.2.7.1.1
Parent bin: Solute transport > carrier-mediated transport > IT superfamily > DASS family
